UMP biosynthesis via de novo pathway in Tetzosporium hominis

Class: Pyrimidine metabolism. Proteins placed by automatic annotation (unreviewed entries).

Sub-pathway: (S)-dihydroorotate from bicarbonate
Step 1 of 3: carbamoyl-phosphate synthase (glutamine-hydrolyzing) (EC 6.3.5.5); glutaminase (EC 3.5.1.2). Genes: carA (CF394_02065, A0A264W6L3)
  hydrogencarbonate + L-glutamine + 2 ATP + H2O = carbamoyl phosphate + L-glutamate + 2 ADP + phosphate + 2 H(+) [RHEA:18633]
  L-glutamine + H2O = L-glutamate + NH4(+) [RHEA:15889]
Step 1 of 3: carbamoyl-phosphate synthase (glutamine-hydrolyzing) (EC 6.3.5.5); carbamoyl-phosphate synthase (ammonia) (EC 6.3.4.16). Genes: carB (CF394_02070, A0A264W860)
  hydrogencarbonate + L-glutamine + 2 ATP + H2O = carbamoyl phosphate + L-glutamate + 2 ADP + phosphate + 2 H(+) [RHEA:18633]
  hydrogencarbonate + NH4(+) + 2 ATP = carbamoyl phosphate + 2 ADP + phosphate + 2 H(+) [RHEA:18029]
Step 2 of 3: aspartate carbamoyltransferase (EC 2.1.3.2). Genes: pyrB (CF394_02055, A0A264W6I7)
  carbamoyl phosphate + L-aspartate = N-carbamoyl-L-aspartate + phosphate + H(+) [RHEA:20013]
Step 3 of 3: dihydroorotase (EC 3.5.2.3). Genes: pyrC (CF394_02060, A0A264W6P4)
  (S)-dihydroorotate + H2O = N-carbamoyl-L-aspartate + H(+) [RHEA:24296]

Sub-pathway: orotate from (S)-dihydroorotate (NAD(+) route)
Step 1 of 1: dihydroorotate dehydrogenase (NAD(+)) (EC 1.3.1.14). Genes: pyrD (CF394_02080, A0A264W6N8)
  (S)-dihydroorotate + NAD(+) = orotate + NADH + H(+) [RHEA:13513]
  (S)-dihydroorotate + A = orotate + AH2 [RHEA:18073]

Sub-pathway: UMP from orotate
Step 1 of 2: orotate phosphoribosyltransferase (EC 2.4.2.10). Genes: pyrE (CF394_02090, A0A264W6S9)
  orotidine 5'-phosphate + diphosphate = orotate + 5-phospho-alpha-D-ribose 1-diphosphate [RHEA:10380]
Step 2 of 2: orotidine-5'-phosphate decarboxylase (EC 4.1.1.23). Genes: pyrF (CF394_02085, A0A264W6L7)
  orotidine 5'-phosphate + H(+) = UMP + CO2 [RHEA:11596]

Not placed at a step:
Other members. Genes: CF394_14040 (A0A264W030), pyrK (CF394_02075, A0A264W6L0)
